VGLL3
Organism: Homo sapiens
Evidence: text mining, prediction, high-throughput screens or automatic expansion of pathway diagrams; not curated as such by hand
Identifier: A8MV65
Protein name: Transcription cofactor vestigial-like protein 3

Text-mined or predicted regulation:
1. MYF5 (Myogenic factor 5) induces transcription of VGLL3 [GEREDB; PMID 19118645]
2. Transcription factors without a cited paper, each regulates transcription of VGLL3: CTCF, FOXP1, GATA2, GATA3, RUNX1, SOX2, STAT1, TP53 [PAZAR, DoRothEA confidence D]; FOS, PRDM1 [ReMap, DoRothEA confidence D]; MITF [ARACNe-GTEx, PAZAR, DoRothEA confidence D]